Folate biosynthesis - Geomonas subterranea
KEGG pathway gsub00790
Organism: Geomonas subterranea (Prokaryotes > Bacteria > Thermodesulfobacteriota > Geomonas)
Genes are placed on KEGG's reference pathway by orthology. The organism may not use every step.
Class: Metabolism > Metabolism of cofactors and vitamins

Tetrahydrofolate biosynthesis, GTP => THF (module M00126, partly present):
Step 1: GTP => Formamidopyrimidine nucleoside triphosphate. GTP + H2O <=> Formamidopyrimidine nucleoside triphosphate (R00428, EC 3.5.4.16). Catalysed by GTP cyclohydrolase IB: KP001_18620.
Step 2: Formamidopyrimidine nucleoside triphosphate => 2,5-Diaminopyrimidine nucleoside triphosphate. Formamidopyrimidine nucleoside triphosphate + H2O <=> 2,5-Diaminopyrimidine nucleoside triphosphate + Formate (R05046, EC 3.5.4.16). Catalysed by GTP cyclohydrolase IB: KP001_18620.
Step 3: 2,5-Diaminopyrimidine nucleoside triphosphate <=> 2,5-Diamino-6-(5'-triphosphoryl-3',4'-trihydroxy-2'-oxopentyl)-amino-4-oxopyrimidine (R05048, EC 3.5.4.16). Catalysed by GTP cyclohydrolase IB: KP001_18620.
Step 4: 2,5-Diamino-6-(5'-triphosphoryl-3',4'-trihydroxy-2'-oxopentyl)-amino-4-oxopyrimidine => 7,8-Dihydroneopterin 3'-triphosphate. 7,8-Dihydroneopterin 3'-triphosphate + H2O <=> 2,5-Diamino-6-(5'-triphosphoryl-3',4'-trihydroxy-2'-oxopentyl)-amino-4-oxopyrimidine (R04639, EC 3.5.4.16). Catalysed by GTP cyclohydrolase IB: KP001_18620.
Step 5: 7,8-Dihydroneopterin 3'-triphosphate => Dihydroneopterin phosphate. Reaction R04638. No gene is listed for this step.
Step 6: Dihydroneopterin phosphate => 7,8-Dihydroneopterin. Reaction R04621. No gene is listed for this step.
Step 7: 7,8-Dihydroneopterin => 6-(Hydroxymethyl)-7,8-dihydropterin. Reaction R03504. No gene is listed for this step.
Step 8: 6-(Hydroxymethyl)-7,8-dihydropterin => 6-Hydroxymethyl-7,8-dihydropterin diphosphate. ATP + 6-(Hydroxymethyl)-7,8-dihydropterin <=> AMP + 6-Hydroxymethyl-7,8-dihydropterin diphosphate (R03503, EC 2.7.6.3). Catalysed by 2-amino-4-hydroxy-6-hydroxymethyldihydropteridine diphosphokinase: folK (KP001_13170).
Step 9: From the product of step 7: 6-(Hydroxymethyl)-7,8-dihydropterin => Dihydropteroate. 6-(Hydroxymethyl)-7,8-dihydropterin + 4-Aminobenzoate <=> Dihydropteroate + H2O (R03066, EC 2.5.1.15). Catalysed by dihydropteroate synthase: folP (KP001_07560).
Step 10: From the product of step 8: 6-Hydroxymethyl-7,8-dihydropterin diphosphate => Dihydropteroate. 6-Hydroxymethyl-7,8-dihydropterin diphosphate + 4-Aminobenzoate <=> Diphosphate + Dihydropteroate (R03067, EC 2.5.1.15). Catalysed by dihydropteroate synthase: folP.
Step 11: Dihydropteroate => Dihydrofolate. ATP + Dihydropteroate + L-Glutamate <=> ADP + Orthophosphate + Dihydrofolate (R02237, EC 6.3.2.12, 6.3.2.17). Catalysed by dihydrofolate synthase / folylpolyglutamate synthase: KP001_11620.
Step 12: Dihydrofolate <=> Tetrahydrofolate. Tetrahydrofolate + NAD+ <=> Dihydrofolate + NADH + H+ (R00936, EC 1.5.1.3). Catalysed by dihydrofolate reductase: KP001_08665. Alternatively: Tetrahydrofolate + NADP+ <=> Dihydrofolate + NADPH + H+ (R00939, EC 1.5.1.3). Catalysed by dihydrofolate reductase: KP001_08665.

PreQ1 biosynthesis, GTP => 7-Aminomethyl-7-deazaguanine (module M00988, partly present):
Step 1: GTP => Formamidopyrimidine nucleoside triphosphate. Reaction R00428 (KP001_18620), as in step 1 of module M00126.
Step 2: Formamidopyrimidine nucleoside triphosphate => 2,5-Diaminopyrimidine nucleoside triphosphate. Reaction R05046 (KP001_18620), as in step 2 of module M00126.
Step 3: 2,5-Diaminopyrimidine nucleoside triphosphate => 2,5-Diamino-6-(5'-triphosphoryl-3',4'-trihydroxy-2'-oxopentyl)-amino-4-oxopyrimidine. Reaction R05048 (KP001_18620), as in step 3 of module M00126.
Step 4: 2,5-Diamino-6-(5'-triphosphoryl-3',4'-trihydroxy-2'-oxopentyl)-amino-4-oxopyrimidine => 7,8-Dihydroneopterin 3'-triphosphate. Reaction R04639 (KP001_18620), as in step 4 of module M00126.
Step 5: 7,8-Dihydroneopterin 3'-triphosphate => 6-Carboxy-5,6,7,8-tetrahydropterin. 7,8-Dihydroneopterin 3'-triphosphate + H2O <=> 6-Carboxy-5,6,7,8-tetrahydropterin + Acetaldehyde + Triphosphate (R09959, EC 4.1.2.50). Catalysed by 6-pyruvoyltetrahydropterin/6-carboxytetrahydropterin synthase: queD (KP001_00995).
Step 6: 6-Carboxy-5,6,7,8-tetrahydropterin => 7-Carboxy-7-carbaguanine. 6-Carboxy-5,6,7,8-tetrahydropterin <=> 7-Carboxy-7-carbaguanine + Ammonia (R10002, EC 4.3.99.3). Catalysed by 7-carboxy-7-deazaguanine synthase: KP001_01000.
Step 7: 7-Carboxy-7-carbaguanine => 7-Cyano-7-carbaguanine. 2 ATP + Ammonia + 7-Carboxy-7-carbaguanine <=> 2 AMP + 2 Diphosphate + 7-Cyano-7-carbaguanine (R09978, EC 6.3.4.20). Catalysed by 7-cyano-7-deazaguanine synthase: queC (KP001_18615).
Step 8: 7-Cyano-7-carbaguanine => 7-Aminomethyl-7-carbaguanine. Reaction R07605. No gene is listed for this step.

Further reactions:
GTP => 2,5-Diamino-6-(5-phospho-D-ribosylamino)pyrimidin-4(3H)-one. GTP + 4 H2O <=> Formate + 2,5-Diamino-6-(5-phospho-D-ribosylamino)pyrimidin-4(3H)-one + 2 Orthophosphate (R00425, EC 3.5.4.25). Catalysed by 3,4-dihydroxy 2-butanone 4-phosphate synthase / GTP cyclohydrolase II: KP001_02065, KP001_10025.
7,8-Dihydroneopterin 3'-triphosphate => 6-Pyruvoyltetrahydropterin. 7,8-Dihydroneopterin 3'-triphosphate <=> 6-Pyruvoyltetrahydropterin + Triphosphate (R04286, EC 4.2.3.12). Catalysed by 6-pyruvoyltetrahydropterin/6-carboxytetrahydropterin synthase: queD.
GTP => (8S)-3',8-Cyclo-7,8-dihydroguanosine 5'-triphosphate. GTP + S-Adenosyl-L-methionine + Reduced acceptor <=> (8S)-3',8-Cyclo-7,8-dihydroguanosine 5'-triphosphate + 5'-Deoxyadenosine + L-Methionine + Acceptor (R09394, EC 4.1.99.22). Catalysed by GTP 3',8-cyclase: moaA (KP001_01180), moaA (KP001_01895), moaA (KP001_04890).
(8S)-3',8-Cyclo-7,8-dihydroguanosine 5'-triphosphate => Precursor Z. (8S)-3',8-Cyclo-7,8-dihydroguanosine 5'-triphosphate + H2O <=> Precursor Z + Diphosphate (R11372, EC 4.6.1.17). Catalysed by cyclic pyranopterin monophosphate synthase: moaC (KP001_04880).
Adenylated molybdopterin => Molybdoenzyme molybdenum cofactor. Adenylated molybdopterin + Molybdate <=> Molybdoenzyme molybdenum cofactor + AMP + H2O (R09735, EC 2.10.1.1). Catalysed by molybdopterin molybdotransferase: KP001_01155, KP001_02445, KP001_04885, KP001_07255.
4-(beta-D-Ribofuranosyl)aniline 5'-phosphate + 6-Hydroxymethyl-7,8-dihydropterin diphosphate => N-[(7,8-Dihydropterin-6-yl)methyl]-4-(beta-D-ribofuranosyl)aniline 5'-phosphate. 6-Hydroxymethyl-7,8-dihydropterin diphosphate + 4-(beta-D-Ribofuranosyl)aniline 5'-phosphate <=> N-[(7,8-Dihydropterin-6-yl)methyl]-4-(beta-D-ribofuranosyl)aniline 5'-phosphate + Diphosphate (R10339, EC 2.5.1.105). Catalysed by 7,8-dihydropterin-6-yl-methyl-4-(beta-D-ribofuranosyl)aminobenzene 5'-phosphate synthase: KP001_17835.
Dihydrofolate <=> Folate. Dihydrofolate + NAD+ <=> Folate + NADH + H+ (R02235, EC 1.5.1.3). Catalysed by dihydrofolate reductase: KP001_08665.
Folate => Tetrahydrofolate. Tetrahydrofolate + 2 NAD+ <=> Folate + 2 NADH + 2 H+ (R00937, EC 1.5.1.3). Catalysed by dihydrofolate reductase: KP001_08665.
Tetrahydrofolate <=> THF-L-glutamate. ATP + Tetrahydrofolate + L-Glutamate <=> ADP + Orthophosphate + THF-L-glutamate (R00942, EC 6.3.2.17). Catalysed by dihydrofolate synthase / folylpolyglutamate synthase: KP001_11620.
Folate => Tetrahydrofolate. Tetrahydrofolate + 2 NADP+ <=> Folate + 2 NADPH + 2 H+ (R00940, EC 1.5.1.3). Catalysed by dihydrofolate reductase: KP001_08665.
Dihydrofolate <=> Folate. Dihydrofolate + NADP+ <=> Folate + NADPH + H+ (R02236, EC 1.5.1.3). Catalysed by dihydrofolate reductase: KP001_08665.
7,8-Dihydrobiopterin => Tetrahydrobiopterin. Tetrahydrobiopterin + NADP+ <=> 7,8-Dihydrobiopterin + NADPH + H+ (R11765, EC 1.5.1.3). Catalysed by dihydrofolate reductase: KP001_08665.
Molybdoenzyme molybdenum cofactor => Guanylyl molybdenum cofactor. Molybdoenzyme molybdenum cofactor + GTP <=> Guanylyl molybdenum cofactor + Diphosphate (R11581, EC 2.7.7.77). Catalysed by molybdopterin-guanine dinucleotide biosynthesis protein: KP001_10180.
Chorismate => 4-Amino-4-deoxychorismate. Chorismate + L-Glutamine <=> 4-Amino-4-deoxychorismate + L-Glutamate (R01716, EC 2.6.1.85). Catalysed by para-aminobenzoate synthetase / 4-amino-4-deoxychorismate lyase: pabB (KP001_14690).
4-Amino-4-deoxychorismate => 4-Aminobenzoate. 4-Amino-4-deoxychorismate <=> 4-Aminobenzoate + Pyruvate (R05553, EC 4.1.3.38). Catalysed by para-aminobenzoate synthetase / 4-amino-4-deoxychorismate lyase: pabB.
THF-polyglutamate <=> THF-polyglutamate. ATP + THF-polyglutamate(n) + L-Glutamate <=> ADP + Orthophosphate + THF-polyglutamate(n+1) (R04241, EC 6.3.2.17). Catalysed by dihydrofolate synthase / folylpolyglutamate synthase: KP001_11620.
